Organism: Mus musculus
Source: Rat Genome Database disease ontology annotations
Evidence codes: ISO sequence orthology

Genes annotated directly (1):
- Rasgrp2 (RAS, guanyl releasing protein 2): ISO from OMIM; ISO from ClinVar PMID:25741868

Disease: platelet-type bleeding disorder 18
A blood platelet disease characterized by autosomal recessive inheritance of mucocutaneous bleeding, prolonged and severe epistaxis, hematomas and bleeding after tooth extraction that has material basis in homozygous mutation in the RASGRP2 gene on chromosome 11q13.
Identifier: DOID:0111051
Synonyms: BDPLT18; bleeding disorder due to calcium- and DAG-regulated guanine exchange factor-1 deficiency; bleeding disorder due to CalDAG-GEFI deficiency; RASGRP2-related condition
Parent terms: is a autosomal recessive disease; is a blood platelet disease; is a Inherited Blood Coagulation Disease; is a Hemorrhage
